Organism: Edwardsiella tarda ATCC 23685
Category: Metabolite Pathway / Metabolic
Propagated by homology from SMP0000774

## Summary
2,3-Dihydroxybenzoate, also known as 2-pyrochatechuic acid or hypogallic acid, is a phenol compound found in bacteria that can be a component of siderophores. These are compounds that strongly bind iron molecules and allow them to be taken up and used by the bacteria in cases of iron scarcity. An example of a siderophore in E. coli is enterobactin, which can be produced from 2,3-dihydroxybenzoate as part of the enterobactin biosynthesis pathway. In this pathway, chorismate, which is the product of the chorismate biosynthesis pathway, is converted to isochorismate in a reaction catalyzed by isochorismate synthase. Following this, a water molecule is added to isochorismate by isochorismatase, which then removes a pyruvic acid molecule as a byproduct, and forms (2S, 3S)-2,3-dihydroxy-2,3-dihydrobenzoate. Finally, 2,3-dihydro-2,3-dihydroxybenzoate dehydrogenase catalyzes the dehydrogenation of (2S, 3S)-2,3-dihydroxy-2,3-dihydrobenzoate into 2-pyrocatechuric acid (2,3-dihydroxybenzoate), using NAD as a cofactor. 2-Pyrocatechuric acid can then be used as a part of the enterobactin biosynthesis pathway, or it can be converted to 2-carboxymuconate by blue copper oxidase cueO.

## Reactions among these elements
1. Chorismate => isochorismate; catalysed by Isochorismate synthase

## Compounds and other labels in the diagram
(2S,3S)-2,3-dihydroxy-2,3-dihydrobenzoate; 2-Carboxymuconate; 2-Pyrocatechuic acid; Chorismate; Hydrogen Ion; isochorismate; NAD; NADH; Oxygen; Protein; Pyruvic acid; Water

Pathway: 2,3-Dihydroxybenzoate Biosynthesis (SMP0364887, PW370743)